MapMan bin: Lipid metabolism > lipid degradation > fatty acid degradation > glyoxylate cycle > acetate-malate shunt > peroxisomal acetyl-CoA synthetase (ACN/BZU)
Species: Olea europaea
Database: MapMan bin assignment (PLAZA 5.0)
Identifier: 5.7.3.6.6.1
Parent bin: Lipid metabolism > lipid degradation > fatty acid degradation > glyoxylate cycle > acetate-malate shunt

Genes assigned to this bin (1):
- Oeu006442.1
